Organism: Altererythrobacter lutimaris. Proteins placed by automatic annotation (unreviewed entries).

Sub-pathway: 5-aminolevulinate from glycine
Step 1 of 1: 5-aminolevulinate synthase (EC 2.3.1.37). Genes: hemA (HUO12_05330, A0A850HCG2), hemA (HUO12_08615, A0A850HD79)
  succinyl-CoA + glycine + H(+) = 5-aminolevulinate + CO2 + CoA [RHEA:12921]

Sub-pathway: coproporphyrinogen-III from 5-aminolevulinate
Step 1 of 4: porphobilinogen synthase (EC 4.2.1.24). Genes: hemB (HUO12_10990, A0A850HEB8)
  2 5-aminolevulinate = porphobilinogen + 2 H2O + H(+) [RHEA:24064]
Step 2 of 4: hydroxymethylbilane synthase (EC 2.5.1.61). Genes: hemC (HUO12_01275, A0A850H6R8)
  4 porphobilinogen + H2O = hydroxymethylbilane + 4 NH4(+) [RHEA:13185]
Step 4 of 4: uroporphyrinogen decarboxylase (EC 4.1.1.37). Genes: hemE (HUO12_10870, A0A850HII8)
  uroporphyrinogen III + 4 H(+) = coproporphyrinogen III + 4 CO2 [RHEA:19865]

Sub-pathway: protoporphyrinogen-IX from coproporphyrinogen-III (AdoMet route)
Step 1 of 1: coproporphyrinogen dehydrogenase (EC 1.3.98.3). Genes: hemN (HUO12_00940, A0A850H987)
  coproporphyrinogen III + 2 S-adenosyl-L-methionine = protoporphyrinogen IX + 2 5'-deoxyadenosine + 2 L-methionine + 2 CO2 [RHEA:15425]

Sub-pathway: protoporphyrin-IX from protoporphyrinogen-IX
Step 1 of 1. Genes: HUO12_10875 (A0A850HBE9)
  protoporphyrinogen IX + 3 A = protoporphyrin IX + 3 AH2 [RHEA:62000]

Pathway: protoporphyrin-IX biosynthesis (porphyrin-containing compound metabolism) in Altererythrobacter lutimaris.
